One subsystem of EMBL GEMs Methylacidiphilum infernorum V4, a genome-scale metabolic model of Methylacidiphilum infernorum V4: 8 reactions and 4 genes.
The model file names no subsystems; reactions are grouped by the subsystem or pathway that their identifiers have in BiGG, VMH, KEGG or MetaCyc, so a group may be only a fragment of its pathway.

- L-Alanine + H2O + Nicotinamide adenine dinucleotide -> H+ + Nicotinamide adenine dinucleotide - reduced + Ammonium + Pyruvate in the cytosol. L-alanine dehydrogenase (EC 1.4.1.1), encoded by WP_048810520.1.
- Acetyl-CoA + H2O + Pyruvate -> Coenzyme A + H+ + Citramalate in the cytosol. Citramalate synthase, encoded by WP_012464316.1.
- Citramalate <-> H2O + Citraconate in the cytosol. Citramalate dehydratase, no gene assigned.
- H2O + Citraconate <-> D-erythro-3-Methylmalate in the cytosol. 3-methylmalate hydratase (EC 4.2.1.35), no gene assigned.
- Nicotinamide adenine dinucleotide + D-erythro-3-Methylmalate -> H+ + Nicotinamide adenine dinucleotide - reduced + 2-methyl-3-oxosuccinate in the cytosol. 3-methylmalate dehydrogenase (EC 1.1.1), encoded by WP_012463902.1.
- H+ + 2-methyl-3-oxosuccinate -> 2-Oxobutanoate + CO2 in the cytosol. 2-methyl-3-oxosuccinate decarboxylation (EC 4.1.1.3), spontaneous (no gene).
- N2-Acetyl-L-ornithine + L-Glutamate <-> N-Acetyl-L-glutamate + Ornithine in the cytosol. Ornithine transacetylase (EC 2.3.1.35), encoded by WP_012464696.1.
- L-Homoserine + O-Phospho-L-serine -> O-Phospho-L-homoserine + L-Serine in the cytosol. Phosphoserine:homoserine phosphotransferase, no gene assigned.

Genes: WP_012463902.1, WP_048810520.1, WP_012464316.1, WP_012464696.1

Subsystem: Amino Acid Metabolism